Glycerolipid metabolism in unclassified Ruminococcaceae (metagenomic species pangenome msp_1039)
Subsystem of Gut microbiome atlas model msp_1039, a genome-scale metabolic model of unclassified Ruminococcaceae (metagenomic species pangenome msp_1039). It holds 11 reactions.
The model file names no subsystems; reactions are grouped by the subsystem or pathway that their identifiers have in BiGG, VMH, KEGG or MetaCyc, so a group may be only a fragment of its pathway.

reaction | equation | compartment | EC | gene rule | PMID
rxn00763: Glycerol:NAD+ oxidoreductase | NADH + H+ + D-Glyceraldehyde → NAD + Glycerol | cytosol | 1.1.1.1, 1.1.1.2, 1.1.1.21, 1.1.1.72 | - | -
rxn00615: ATP:glycerol 3-phosphotransferase | ATP + Glycerol → ADP + Glycerol-3-phosphate | cytosol | 2.7.1.30 | - | -
rxn05901: acyl-CoA:sn-glycerol-3-phosphate 1-O-acyltransferase | Glycerol-3-phosphate + Acyl-CoA → CoA + 1-Acyl-sn-glycerol 3-phosphate | cytosol | 2.3.1.15 | - | -
rxn06140: 1-acylglycerol-3-phosphate O-acyltransferase | 1-Acyl-sn-glycerol 3-phosphate + Acyl-CoA → CoA + 1,2-diacyl-sn-glycerol 3-phosphate | cytosol | 2.3.1.51 | - | -
rxn00765: Glycerol:NADP+ oxidoreductase | NADPH + H+ + D-Glyceraldehyde → NADP + Glycerol | cytosol | 1.1.1.1, 1.1.1.2, 1.1.1.21, 1.1.1.72 | - | -
rxn01286: D-Glyceraldehyde:NAD+ oxidoreductase | H2O + NAD + D-Glyceraldehyde → NADH + 2 H+ + Glycerate | cytosol | 1.2.1.3 | - | -
rxn06139: ATP:1,2-diacylglycerol 3-phosphotransferase | ATP + 1,2-Diacyl-sn-glycerol → ADP + 1,2-diacyl-sn-glycerol 3-phosphate | cytosol | 2.7.1.107 | - | -
rxn06217: 1,2-Diacyl-sn-glycerol acylhydrolase | H2O + 1,2-Diacyl-sn-glycerol → Carboxylic acid + H+ + Glyceride | cytosol | 3.1.1.3, 3.1.1.79 | - | -
rxn06219: UDPglucose:1,2-diacylglycerol 3-D-glucosyltransferase | UDP-glucose + 1,2-Diacyl-sn-glycerol ⇌ UDP + Glcbeta1->3acyl2Gro | cytosol | 2.4.1.157 | - | -
rxn06671: Diglucosyl diacylglycerol synthase | UDP-glucose + Glcbeta1->3acyl2Gro ⇌ UDP + Diglucosyl-diacylglycerol | cytosol | 2.4.1.- | - | -
rxn11609: Digalactosyl-diacylglycerol galactohydrolase | H2O + DGDG → Galactose + MGDG | cytosol | 3.2.1.22 | - | -